Integrin signaling - Bipolaris zeicola
KEGG pathway bze04518
Organism: Bipolaris zeicola (Eukaryotes > Fungi > Ascomycetes > Dothideomycetes)
The steps and any description are KEGG's general ones. This genome's genes are matched to them by orthology.

## Genes
COCCADRAFT_28424: hypothetical protein [K04392]
COCCADRAFT_23802: hypothetical protein [K04393]
COCCADRAFT_94910: hypothetical protein [K03083; EC 2.7.11.26]
COCCADRAFT_9478: hypothetical protein [K07203; EC 2.7.11.1]
